Organism: Chenopodium quinoa
Source: MapMan bin assignment (MapMan store resource 546)

Genes assigned to this bin (5):
aur62022201-ra, aur62031909-ra, aur62035955-ra, aur62013298-ra, aur62011187-ra

MapMan bin: Vesicle trafficking > anterograde trafficking > Coat protein II (COPII) coatomer machinery > coat protein complex > scaffolding component Sec13
Identifier: 22.1.1.1.1
Parent bin: Vesicle trafficking > anterograde trafficking > Coat protein II (COPII) coatomer machinery > coat protein complex
